Organism: Salinisphaera japonica YTM-1. Proteins placed by automatic annotation (unreviewed entries).

Sub-pathway: phosphatidylethanolamine from CDP-diacylglycerol
Step 2 of 2: phosphatidylserine decarboxylase (EC 4.1.1.65). Genes: psd (SAJA_00445, A0A423Q2B5)
  a 1,2-diacyl-sn-glycero-3-phospho-L-serine + H(+) = a 1,2-diacyl-sn-glycero-3-phosphoethanolamine + CO2 [RHEA:20828]

Pathway: phosphatidylethanolamine biosynthesis (phospholipid metabolism) in Salinisphaera japonica YTM-1.
